Organism: Solanum lycopersicum
Source: MapMan bin assignment (MapMan store resource 539)

Genes assigned to this bin (2):
- CUL4 (cullin 4)
- LOC101248739 (cullin-4)

MapMan bin: Protein homeostasis > ubiquitin-proteasome system > ubiquitin-fold protein conjugation > Cullin-based ubiquitylation complexes > CUL4-DDB1 E3 ubiquitin ligase complexes > scaffold component CUL4
Identifier: 19.2.2.8.3.1
Parent bin: Protein homeostasis > ubiquitin-proteasome system > ubiquitin-fold protein conjugation > Cullin-based ubiquitylation complexes > CUL4-DDB1 E3 ubiquitin ligase complexes
